# AALP_AA2G231000 targets

Organism: Arabis alpina
Source: PlantRegMap
Method: promoter scan with the factor's binding motif, no further support

Genes with the motif in their promoter (297):
AALP_AAs49431U000200 AALP_AA5G113400 AALP_AA1G211400 AALP_AAs55026U000600 AALP_AA4G188800 AALP_AA8G437100 AALP_AA7G170300 AALP_AA8G191000 AALP_AA1G064300 AALP_AA5G086600 AALP_AA8G417200 AALP_AA4G234400 AALP_AA5G083200 AALP_AA1G173300 AALP_AA6G243800 AALP_AA5G290200 AALP_AA2G191500 AALP_AA6G318700 AALP_AA5G061000 AALP_AA8G282800 AALP_AA3G140700 AALP_AA8G060500 AALP_AA4G130100 AALP_AA4G190500 AALP_AA5G162800
AALP_AA3G019400 AALP_AA5G193000 AALP_AAs45543U000100 AALP_AA6G120200 AALP_AA1G175100 AALP_AA8G399800 AALP_AA6G176500 AALP_AA4G217800 AALP_AA6G280200 AALP_AA6G011800 AALP_AAs73361U000100 AALP_AA2G165800 AALP_AA7G239600 AALP_AA8G081700 AALP_AA3G335100 AALP_AA8G232700 AALP_AA7G222800 AALP_AA4G182600 AALP_AA5G150300 AALP_AA5G265000 AALP_AA1G068100 AALP_AA5G220700 AALP_AA8G312200 AALP_AA3G282900 AALP_AA3G221000
AALP_AA1G194800 AALP_AA2G110400 AALP_AA3G258100 AALP_AA1G009900 AALP_AA4G025300 AALP_AA6G180400 AALP_AA5G204800 AALP_AA3G302100 AALP_AA4G213300 AALP_AAs50665U000200 AALP_AA3G371600 AALP_AA2G174000 AALP_AA8G418100 AALP_AA5G150400 AALP_AA1G145800 AALP_AA4G036600 AALP_AA2G047100 AALP_AAs50848U000100 AALP_AA6G015900 AALP_AA8G379900 AALP_AA8G116600 AALP_AA8G407900 AALP_AA8G313300 AALP_AA5G028500 AALP_AA6G074400
AALP_AA7G036500 AALP_AA1G205500 AALP_AAs61551U000400 AALP_AA3G114500 AALP_AA1G070500 AALP_AA6G040100 AALP_AA8G244600 AALP_AA5G168500 AALP_AA1G064400 AALP_AA6G016000 AALP_AA6G040200 AALP_AA1G023600 AALP_AA4G177700 AALP_AA2G232500 AALP_AA5G035400 AALP_AA7G068200 AALP_AA6G055000 AALP_AAs38924U000200 AALP_AA6G227100 AALP_AA3G292500 AALP_AA8G380400 AALP_AA1G098700 AALP_AA3G227500 AALP_AA6G055100 AALP_AA2G201000
AALP_AA5G169900 AALP_AA8G388200 AALP_AA2G166300 AALP_AA8G099000 AALP_AA2G019600 AALP_AA6G061300 AALP_AA3G281800 AALP_AA3G038100 AALP_AA4G103800 AALP_AA7G070100 AALP_AA3G254800 AALP_AAs65931U000100 AALP_AA3G299900 AALP_AA8G309800 AALP_AAs50848U000200 AALP_AA3G054400 AALP_AA8G490100 AALP_AA4G019400 AALP_AA2G136200 AALP_AA4G119100 AALP_AA6G004100 AALP_AA4G091500 AALP_AA8G183800 AALP_AAs73553U000100 AALP_AA7G098900
AALP_AA7G020300 AALP_AA8G434300 AALP_AA2G172200 AALP_AA2G099100 AALP_AA1G081600 AALP_AA3G176800 AALP_AA6G308200 AALP_AA5G283700 AALP_AA8G392900 AALP_AA2G047000 AALP_AA5G043600 AALP_AA8G303000 AALP_AA7G086900 AALP_AA8G459000 AALP_AAs74635U000500 AALP_AA6G259800 AALP_AA5G193100 AALP_AAs45078U000700 AALP_AAs42262U000500 AALP_AA6G255100 AALP_AA2G036100 AALP_AA2G203300 AALP_AA1G046500 AALP_AAs59949U000100 AALP_AA2G171500
AALP_AA2G172400 AALP_AA3G054500 AALP_AA4G138100 AALP_AA4G254100 AALP_AA5G287800 AALP_AA5G085600 AALP_AA4G268000 AALP_AA6G284800 AALP_AA1G057700 AALP_AAs63758U000300 AALP_AA8G339200 AALP_AA6G250300 AALP_AA3G282600 AALP_AA7G034400 AALP_AAs55560U001000 AALP_AA5G073400 AALP_AA2G091300 AALP_AA5G189100 AALP_AA7G124000 AALP_AA7G157700 AALP_AA3G279300 AALP_AA5G204700 AALP_AA2G219300 AALP_AA6G156300 AALP_AA2G228600
AALP_AA4G213400 AALP_AAs43197U000100 AALP_AAs59596U000100 AALP_AAs42393U000600 AALP_AA7G068300 AALP_AA5G102700 AALP_AA5G240300 AALP_AA7G088700 AALP_AA3G144800 AALP_AA3G068000 AALP_AA8G375800 AALP_AAs62136U000100 AALP_AA4G182700 AALP_AA2G091200 AALP_AA3G018500 AALP_AA3G362200 AALP_AA2G253600 AALP_AA6G321100 AALP_AA8G110700 AALP_AA8G144600 AALP_AA2G078000 AALP_AA8G430600 AALP_AA5G262700 AALP_AA3G140300 AALP_AA8G352800
AALP_AA7G198400 AALP_AA5G292900 AALP_AA3G229500 AALP_AA5G195900 AALP_AA5G120500 AALP_AA8G490400 AALP_AA6G290500 AALP_AA8G232200 AALP_AA2G033300 AALP_AA7G001500 AALP_AA4G148800 AALP_AA3G256300 AALP_AA7G223000 AALP_AA3G131700 AALP_AA4G068100 AALP_AA6G322800 AALP_AA8G052600 AALP_AA1G130500 AALP_AA1G070400 AALP_AA6G325500 AALP_AAs46267U000200 AALP_AA3G100900 AALP_AA1G199400 AALP_AA1G123300 AALP_AA6G274200
AALP_AA6G248700 AALP_AA4G251600 AALP_AA3G344900 AALP_AA8G170200 AALP_AA3G238700 AALP_AA7G211100 AALP_AA1G086600 AALP_AA1G219100 AALP_AA4G000500 AALP_AA2G005100 AALP_AA7G089100 AALP_AA8G386000 AALP_AAs74380U000100 AALP_AA8G287300 AALP_AA8G424000 AALP_AA6G224300 AALP_AA5G069500 AALP_AA7G231900 AALP_AA8G125700 AALP_AA4G014000 AALP_AA5G133500 AALP_AA4G004600 AALP_AAs67976U000100 AALP_AA5G292800 AALP_AA8G064400
AALP_AA4G029900 AALP_AA1G247300 AALP_AA4G270800 AALP_AA6G248300 AALP_AA3G251400 AALP_AAs46267U000100 AALP_AA3G238800 AALP_AA2G192400 AALP_AA4G222600 AALP_AAs68725U000200 AALP_AA5G155400 AALP_AA3G015600 AALP_AA6G332200 AALP_AA2G244400 AALP_AA8G473400 AALP_AAs60866U000100 AALP_AAs49271U000200 AALP_AA2G060100 AALP_AA8G144300 AALP_AA4G243800 AALP_AA7G196200 AALP_AA5G086000 AALP_AA5G052000 AALP_AA3G117100 AALP_AA3G101000
AALP_AA3G217400 AALP_AA2G048100 AALP_AA5G102400 AALP_AA6G333100 AALP_AA6G352500 AALP_AA8G052700 AALP_AA8G155100 AALP_AA1G180000 AALP_AA6G018000 AALP_AA3G121000 AALP_AA8G275300 AALP_AA7G240800 AALP_AA4G056100 AALP_AA4G195500 AALP_AA1G060900 AALP_AA3G341500 AALP_AA8G420000 AALP_AA8G309400 AALP_AA3G371500 AALP_AA6G146100 AALP_AAs68826U000100 AALP_AA1G298900
